Valine, leucine and isoleucine degradation - Methanobrevibacter sp. YE315
KEGG pathway meye00280
Organism: Methanobrevibacter sp. YE315 (Prokaryotes > Archaea > Methanobacteriota > Methanobrevibacter)
Genes are placed on KEGG's reference pathway by orthology. The organism may not use every step.
Class: Metabolism > Amino acid metabolism

Reactions:
  L-Leucine <=> 4-Methyl-2-oxopentanoate. L-Leucine + 2-Oxoglutarate <=> 4-Methyl-2-oxopentanoate + L-Glutamate (R01090, EC 2.6.1.42). Catalysed by branched-chain amino acid aminotransferase: TL18_10270.
  Enzyme N6-(dihydrolipoyl)lysine => Enzyme N6-(lipoyl)lysine. Enzyme N6-(dihydrolipoyl)lysine + NAD+ <=> Enzyme N6-(lipoyl)lysine + NADH + H+ (R07618, EC 1.8.1.4). Catalysed by dihydrolipoyl dehydrogenase: TL18_01435.
  4-Methyl-2-oxopentanoate => 3-Methylbutanoyl-CoA. 4-Methyl-2-oxopentanoate + CoA + 2 Oxidized ferredoxin <=> 3-Methylbutanoyl-CoA + CO2 + 2 Reduced ferredoxin + H+ (R08566, EC 1.2.7.7). Catalysed by 2-oxoisovalerate ferredoxin oxidoreductase beta subunit: TL18_03385.
  (2S,3S)-3-Hydroxy-2-methylbutanoyl-CoA <=> 2-Methylacetoacetyl-CoA. (2S,3S)-3-Hydroxy-2-methylbutanoyl-CoA + NAD+ <=> 2-Methylacetoacetyl-CoA + NADH + H+ (R04203, EC 1.1.1.35). Catalysed by 3-hydroxyacyl-CoA dehydrogenase: TL18_07665.
  Acetyl-CoA <=> Acetoacetyl-CoA. 2 Acetyl-CoA <=> CoA + Acetoacetyl-CoA (R00238, EC 2.3.1.9). Catalysed by acetyl-CoA C-acetyltransferase: TL18_06755.
  Acetyl-CoA + Acetoacetyl-CoA => (S)-3-Hydroxy-3-methylglutaryl-CoA. (S)-3-Hydroxy-3-methylglutaryl-CoA + CoA <=> Acetyl-CoA + H2O + Acetoacetyl-CoA (R01978, EC 2.3.3.10). Catalysed by hydroxymethylglutaryl-CoA synthase: TL18_06760.
  L-Valine <=> 3-Methyl-2-oxobutanoic acid. L-Valine + 2-Oxoglutarate <=> 3-Methyl-2-oxobutanoic acid + L-Glutamate (R01214, EC 2.6.1.42). Catalysed by branched-chain amino acid aminotransferase: TL18_10270.
  3-Methyl-2-oxobutanoic acid => 2-Methylpropanoyl-CoA. 3-Methyl-2-oxobutanoic acid + CoA + 2 Oxidized ferredoxin <=> 2-Methylpropanoyl-CoA + CO2 + 2 Reduced ferredoxin + H+ (R07160, EC 1.2.7.7). Catalysed by 2-oxoisovalerate ferredoxin oxidoreductase beta subunit: TL18_03385.
  (S)-3-Methyl-2-oxopentanoic acid => (S)-2-Methylbutanoyl-CoA. (S)-3-Methyl-2-oxopentanoic acid + CoA + 2 Oxidized ferredoxin <=> (S)-2-Methylbutanoyl-CoA + CO2 + 2 Reduced ferredoxin + H+ (R08567, EC 1.2.7.7). Catalysed by 2-oxoisovalerate ferredoxin oxidoreductase beta subunit: TL18_03385.
  L-Isoleucine <=> (S)-3-Methyl-2-oxopentanoic acid. L-Isoleucine + 2-Oxoglutarate <=> (S)-3-Methyl-2-oxopentanoic acid + L-Glutamate (R02199, EC 2.6.1.42). Catalysed by branched-chain amino acid aminotransferase: TL18_10270.
